Synthesis of PE

Organism: Gallus gallus
Source: Reactome R-GGA-1483213; GO: phosphatidylethanolamine biosynthetic process (GO:0006646)

Inferred computationally, by protein orthology, from the curated human pathway; names of forms and residue numbers follow that pathway's proteins.

Evidence (PubMed): 1898727, 12221122, 2332429

Part of: Glycerophospholipid biosynthesis

Steps in order:

1. ETA is phosphorylated to PETA by CHK/ETNK
Reaction: ATP + ETA => ADP + PETA
Compartment: cytosol
Catalyst: CHK/ETNK, ethanolamine kinase activity (EC 2.7.1.82)
Where:
  ETA = ethanolaminium(1+)
  PETA = O-phosphoethanolamine
  CHK/ETNK = any of CHKA:CHKA, ETNK1, ETNK2
  CHKA:CHKA = complex of 2 CHKA
Evidence (PubMed): 11044454, 19915674
Followed by: step 2, step 4, step 3

2. PETA is dephosphorylated to ETA by PHOSPHO1
Reaction: H2O + PETA => ETA + Pi
Compartment: cytosol
Catalyst: PHOSPHO1:Mg2+, phosphoethanolamine phosphatase activity (EC 3.1.3.75)
Where:
  PHOSPHO1:Mg2+ = complex of Mg2+, PHOSPHO1
Evidence (PubMed): 15175005
Followed by: step 1

3. PETA and CTP are condensed to CDP-ETA by PCY2
Reaction: CTP + PETA => CDP-ETA + PPi
Compartment: cytosol
Catalyst: PCYT2 dimer [endoplasmic reticulum membrane], ethanolamine-phosphate cytidylyltransferase activity (EC 2.7.7.14)
Where:
  CDP-ETA = CDP-ethanolamine(1-)
  PCYT2 dimer = complex of 2 PCYT2
Evidence (PubMed): 9083101, 18583706
Followed by: step 6

4. PXLP-K278-ETNPPL tetramer hydrolyses PETA
Reaction: H2O + PETA => CH3CHO + NH3 + Pi
Compartment: mitochondrial matrix
Catalyst: PXLP-K278-ETNPPL tetramer, ethanolamine-phosphate phospho-lyase activity (EC 4.2.3.2)
Where:
  CH3CHO = acetaldehyde
  PXLP-K278-ETNPPL tetramer = complex of 4 PXLP-K278-ETNPPL
  PXLP-K278-ETNPPL: with N6-pyridoxal phosphate-L-lysine at 278
Evidence (PubMed): 22241472

5. PA is dephosphorylated to DAG by LPIN
Reaction: H2O [cytosol] + PA [endoplasmic reticulum membrane] => DAG [endoplasmic reticulum membrane] + Pi [cytosol]
Catalyst: LPIN [endoplasmic reticulum membrane], phosphatidate phosphatase activity (EC 3.1.3.4)
Where:
  PA = phosphatidate(2-)
  DAG = 1,2-diacyl-sn-glycerol
  LPIN = any of LPIN1:Mg2+, LPIN2:Mg2+
  LPIN1:Mg2+ = complex of Mg2+, LPIN1
  LPIN2:Mg2+ = complex of Mg2+, LPIN2
Evidence (PubMed): 18694939, 17158099
Follows, from another pathway: 1-acyl LPA is acylated to PA by AGPAT (LPAAT) (in Synthesis of PA); PC is hydrolyzed to PA and choline by PLD1/2 (in Synthesis of PA)
Followed by: step 6
Leads on, in another pathway, to: CDP-Cho and DAG are converted to PC by CEPT1 at the ER membrane (in Synthesis of PC)

6. CDP-ETA and DAG are converted to PE by CEPT1/EPT1
Reaction: CDP-ETA [cytosol] + DAG [endoplasmic reticulum membrane] => PE [endoplasmic reticulum membrane] + CMP [cytosol]
Catalyst: CEPT1/EPT1 [endoplasmic reticulum membrane], ethanolaminephosphotransferase activity (EC 2.7.8.1)
Where:
  PE = phosphatidylethanolamine zwitterion
  CMP = cytidine 5'-monophosphate(2-)
  CEPT1/EPT1 = any of CEPT1:Mg2+/Mn2+, EPT1:Mg2+/Mn2+
  CEPT1:Mg2+/Mn2+ = complex of Mg2+/Mn2+, CEPT1
  Mg2+/Mn2+ = any of Mg2+, Mn2+
  EPT1:Mg2+/Mn2+ = complex of Mg2+/Mn2+, SELENOI
Evidence (PubMed): 10191259, 12221122, 12216837, 10893425, 17132865
Follows, from another pathway: TAG is hydrolyzed to DAG by PNPLA2/3 (in Acyl chain remodeling of DAG and TAG); 2-MAG is transacylated to DAG by PNPLA2/3 (in Acyl chain remodeling of DAG and TAG)
Leads on, in another pathway, to: PE is hydrolyzed to 1-acyl LPE by PLA2[3] (in Acyl chain remodelling of PE); PE is converted to PS by PTDSS2 (in Synthesis of PS); PE is methylated to PC by PEMT (in Synthesis of PC); PE is hydrolyzed to 1-acyl LPE by PLA2[2] (in Acyl chain remodelling of PE); PE is hydrolyzed to 2-acyl LPE by PLA2[4] (in Acyl chain remodelling of PE)

Members (10): CEPT1, CHKA, ETNK1, ETNK2, ETNPPL, LPIN1, LPIN2, PCYT2, PHOSPHO1, SELENOI